Organism: Lupinus albus
Source: MapMan bin assignment (PLAZA 5.0)

Genes assigned to this bin (23):
Lalb_Chr03g0036271, Lalb_Chr06g0166241, Lalb_Chr08g0236001, Lalb_Chr17g0345471, Lalb_Chr02g0146131, Lalb_Chr25g0288901, Lalb_Chr12g0210611, Lalb_Chr08g0233601, Lalb_Chr03g0025061, Lalb_Chr09g0334431, Lalb_Chr12g0198431, Lalb_Chr07g0179411, Lalb_Chr08g0235991, Lalb_Chr09g0325141, Lalb_Chr16g0380561, Lalb_Chr02g0146121, Lalb_Chr04g0251841, Lalb_Chr14g0363501, Lalb_Chr02g0155591, Lalb_Chr06g0166201, Lalb_Chr06g0166221, Lalb_Chr13g0301301, Lalb_Chr01g0001761

MapMan bin: Solute transport > carrier-mediated transport > MFS superfamily > anion transporter (Fabaceae-N70)
Identifier: 24.2.2.16
Parent bin: Solute transport > carrier-mediated transport > MFS superfamily
